MapMan bin: Cell cycle organisation > cytokinesis > phragmoplast disassembly > Katanin ATP-dependent microtubule severing complex > regulatory component
Species: Punica granatum
Database: MapMan bin assignment (PLAZA 5.0)
Identifier: 13.4.4.2.2
Parent bin: Cell cycle organisation > cytokinesis > phragmoplast disassembly > Katanin ATP-dependent microtubule severing complex

Genes assigned to this bin (2):
- PGR142G0238
- PGR042G3830
